L-phenylalanine biosynthesis in Humitalea rosea

Class: Amino-acid biosynthesis. Proteins placed by automatic annotation (unreviewed entries).

Sub-pathway: phenylpyruvate from prephenate
Step 1 of 1: prephenate dehydratase (EC 4.2.1.51). Genes: C8P66_12256 (A0A2W7I4E0)
  prephenate + H(+) = 3-phenylpyruvate + CO2 + H2O [RHEA:21648]
